Pectin degradation in Mesorhizobium tamadayense

Class: Glycan metabolism. Proteins placed by automatic annotation (unreviewed entries).

Sub-pathway: 2-dehydro-3-deoxy-D-gluconate from pectin
Step 4 of 5: 5-dehydro-4-deoxy-D-glucuronate isomerase (EC 5.3.1.17). Genes: kduI (EH240_32700, A0A3P3EZX6), kduI (EH240_21745, A0A3P3FFK6), kduI (EH240_16915, A0A3P3FQ34)
  5-dehydro-4-deoxy-D-glucuronate = 3-deoxy-D-glycero-2,5-hexodiulosonate [RHEA:23896]
